Path2Models BMID000000140447: Galactose metabolism
Organism: Photorhabdus asymbiotica subsp. asymbiotica (strain ATCC 43949 / 3105-77)
18 reactions and 21 genes.
The model assigns no subsystems; reactions are grouped by the KEGG pathway of their KEGG reaction, so a group may be only a fragment of its pathway. Arrows are two-way because the pipeline did not curate directions.

1. alpha-D-Glucose 1-phosphate 1,6-phosphomutase, EC 5.4.2.10, 5.4.2.2, 5.4.2.5, 5.4.2.6, 5.4.2.8
   alpha-D-glucose 6-phosphate(2-) <-> alpha-D-glucose 1-phosphate(2-)  (intracellular)
   Genes: PAU_02994 or MetaCyc_GJQ0_3088_MONOMER

2. UTP:alpha-D-glucose-1-phosphate uridylyltransferase, EC 2.7.7.9
   H(+) + diphosphate(3-) + UDP-D-glucose(2-) <-> H(+) + UTP (3-) + alpha-D-glucose 1-phosphate(2-)  (intracellular)
   Genes: PAU_02025 or MetaCyc_GJQ0_2098_MONOMER

3. UDP-glucose:alpha-D-galactose-1-phosphate uridylyltransferase, EC 2.7.7.12
   alpha-D-galactose 1-phosphate(2-) + UDP-D-glucose(2-) <-> alpha-D-glucose 1-phosphate(2-) + UDP-alpha-D-galactose  (intracellular)
   Genes: PAU_00540 or MetaCyc_GJQ0_557_MONOMER

4. UDP-glucose 4-epimerase, EC 5.1.3.2
   UDP-D-glucose(2-) <-> UDP-alpha-D-galactose  (intracellular)
   Genes: PAU_04343 or MetaCyc_GJQ0_4499_MONOMER

5. UTP:alpha-D-galactose-1-phosphate uridylyltransferase, EC 2.7.7.10
   H(+) + diphosphate(3-) + UDP-alpha-D-galactose <-> H(+) + UTP (3-) + alpha-D-galactose 1-phosphate(2-)  (intracellular)
   Genes: PAU_00540

6. ATP:D-galactose 1-phosphotransferase, EC 2.7.1.6
   H(+) + alpha-D-galactose 1-phosphate(2-) + ADP <-> ATP + D-galactopyranose  (intracellular)
   Genes: PAU_00541

7. UTP:D-Tagatose 6-phosphate 1-phosphotransferase, EC 2.7.1.11
   2 H(+) + D-tagatose 1,6-bisphosphate + UDP <-> UTP (3-) + D-tagatofuranose 6-phosphate(2-)  (intracellular)
   Genes: PAU_04264

8. ATP:D-tagatose-6-phosphate 1-phosphotransferase, EC 2.7.1.11, 2.7.1.144, 2.7.1.145, 2.7.1.56
   H(+) + D-tagatose 1,6-bisphosphate + ADP <-> ATP + D-tagatofuranose 6-phosphate(2-)  (intracellular)
   Genes: PAU_04264 or MetaCyc_GJQ0_809_MONOMER

9. CTP:D-Tagatose 6-phosphate 1-phosphotransferase, EC 2.7.1.11
   2 H(+) + D-tagatose 1,6-bisphosphate + CDP <-> CTP(3-) + D-tagatofuranose 6-phosphate(2-)  (intracellular)
   Genes: PAU_04264

10. ITP:D-Tagatose 6-phosphate 1-phosphotransferase, EC 2.7.1.11
   2 H(+) + D-tagatose 1,6-bisphosphate + IDP <-> ITP(3-) + D-tagatofuranose 6-phosphate(2-)  (intracellular)
   Genes: PAU_04264

11. ATP:alpha-D-glucose 6-phosphotransferase, EC 2.7.1.1, 2.7.1.2
   H(+) + alpha-D-glucose 6-phosphate(2-) + ADP <-> ATP + alpha-D-glucose  (intracellular)
   Genes: PAU_01412

12. alpha-D-Glucose 6-phosphate phosphohydrolase, EC 3.1.3.9
   H2O + alpha-D-glucose 6-phosphate(2-) <-> phosphate + alpha-D-glucose  (intracellular)
   Genes: PAU_01412

13. D-tagatose 1,6-bisphosphate D-glyceraldehyde-3-phosphate-lyase (glycerone-phosphate-forming), EC 4.1.2.40
   D-tagatose 1,6-bisphosphate <-> D-glyceraldehyde 3-phosphate + glycerone phosphate  (intracellular)
   Genes: PAU_00773 or PAU_00779 or MetaCyc_GJQ0_815_MONOMER

14. Stachyose fructohydrolase, EC 3.2.1.26
   stachyose + H2O <-> beta-D-fructofuranose + manninotriose  (intracellular)
   Genes: PAU_01261

15. Raffinose fructohydrolase, EC 3.2.1.26
   H2O + raffinose <-> melibiose + beta-D-fructofuranose  (intracellular)
   Genes: PAU_01261

16. Protein-N(pai)-phosphohistidine:N-Acetyl-D-galactosamine N(pai)-phosphotransferase, EC 2.7.1.69
   2 H(+) + Protein histidine + N-acetyl-D-galactosamine 6-phosphate <-> N-acetyl-D-galactosamine + Protein N(pi)-phospho-L-histidine  (intracellular)
   Genes: PAU_00775 or PAU_00776 or PAU_00777 or PAU_00778

17. Protein-N(pai)-phosphohistidine:D-Galactosamine N(pai)-phosphotransferase, EC 2.7.1.69
   2 H(+) + D-galactosamine 6-phosphate + Protein histidine <-> Protein N(pi)-phospho-L-histidine + D-Chondrosamine  (intracellular)
   Genes: PAU_00778

18. N-acetyl-D-galactosamine 6-phosphate amidohydrolase, EC 3.5.1.25
   H2O + N-acetyl-D-galactosamine 6-phosphate <-> acetate + D-galactosamine 6-phosphate  (intracellular)
   Genes: MetaCyc_GJQ0_3185_MONOMER